# Multi-process regulation > RAM (Regulation of Ace2 and Morphogenesis) signalling > protein kinase component (SIK1)

Organism: Prasinoderma coloniale
Source: MapMan bin assignment (PLAZA 5.0)

Genes assigned to this bin (1):
- PRCOL_00006243

Identifier: 27.12.3
Parent bin: Multi-process regulation > RAM (Regulation of Ace2 and Morphogenesis) signalling
